Basal transcription factors - Megalopta genalis
KEGG pathway mgen03022
Organism: Megalopta genalis (Eukaryotes > Animals > Insects > Hymenoptera)
The steps and any description are KEGG's general ones. This genome's genes are matched to them by orthology.
Class: Genetic Information Processing > Transcription

[Genes]
- TfIIA-L (117217714): transcription initiation factor IIA subunit 1 [K03122]
- TfIIB (117228765): transcription initiation factor IIB [K03124]
- Trf (117218941): TATA-box-binding protein isoform X1 [K03120]
- Trf2 (117224584): TATA box-binding protein-like protein 1 [K03120]
- Tbp (117226975): TATA-box-binding protein [K03120]
- Taf1 (117217663): transcription initiation factor TFIID subunit 1 isoform X1 [K03125; EC 2.3.1.48, 2.7.11.1]
- Taf2 (117222323): transcription initiation factor TFIID subunit 2 [K03128]
- Taf7 (117223141): transcription initiation factor TFIID subunit 7 isoform X1 [K03132]
- Taf8 (117219546): transcription initiation factor TFIID subunit 8 [K14649]
- Taf3 (117229492): transcription initiation factor TFIID subunit 3 isoform X1 [K14650]
- 117227113: transcription initiation factor TFIID subunit 10-like [K03134]
- wda (117220383): TAF5-like RNA polymerase II p300/CBP-associated factor-associated factor 65 kDa subunit 5L isoform X1 [K03130]
- Taf5 (117229700): transcription initiation factor TFIID subunit 5 isoform X1 [K03130]
- 117221470: transcription initiation factor TFIID subunit 4 isoform X1 [K03129]
- Taf12 (117225286): transcription initiation factor TFIID subunit 12 [K03126]
- 117225437: transcription initiation factor TFIID subunit 6 [K03131]
- 117229842: uncharacterized protein LOC117229842 [K03131]
- Taf9 (117228852): transcription initiation factor TFIID subunit 9 isoform X1 [K03133]
- Taf11 (117217373): transcription initiation factor TFIID subunit 11 [K03135]
- Taf13 (117225201): transcription initiation factor TFIID subunit 13 [K03127]
- TfIIEalpha (117220233): general transcription factor IIE subunit 1 [K03136]
- TfIIEbeta (117228422): general transcription factor IIE subunit 2 [K03137]
- TfIIFalpha (117225380): general transcription factor IIF subunit 1 [K03138]
- TfIIFbeta (117217409): general transcription factor IIF subunit 2 [K03139; EC 5.6.2.-]
- Tfb1 (117229462): general transcription factor IIH subunit 1 [K03141]
- 117228666: general transcription factor IIH subunit 2-like [K03142]
- Ssl1 (117228667): general transcription factor IIH subunit 2-like [K03142]
- Tfb4 (117224411): general transcription factor IIH subunit 3 [K03143]
- mrn (117222774): general transcription factor IIH subunit 4 isoform X1 [K03144]
- hay (117229986): general transcription and DNA repair factor IIH helicase subunit XPB [K10843; EC 5.6.2.4]
- Xpd (117224970): general transcription and DNA repair factor IIH helicase subunit XPD [K10844; EC 5.6.2.3]
- Tfb5 (117227292): general transcription factor IIH subunit 5 [K10845]
- Cdk7 (117218422): cyclin-dependent kinase 7 [K02202; EC 2.7.11.22, 2.7.11.23]
- Mat1 (117228752): CDK-activating kinase assembly factor MAT1 [K10842]
- CycH (117224695): cyclin-H [K06634]
